Pyridoxine 5'-phosphate biosynthesis in Hypericibacter terrae

Class: Cofactor biosynthesis. Proteins placed by automatic annotation (unreviewed entries).

Sub-pathway: pyridoxine 5'-phosphate from D-erythrose 4-phosphate
Step 5 of 5: pyridoxine 5'-phosphate synthase (EC 2.6.99.2). Genes: pdxJ (FRZ44_20230, A0A5J6MGW2)
  3-amino-2-oxopropyl phosphate + 1-deoxy-D-xylulose 5-phosphate = pyridoxine 5'-phosphate + phosphate + 2 H2O + H(+) [RHEA:15265]
